Benzoate degradation - Paramicrobacterium chengjingii
KEGG pathway mchn00362
Organism: Paramicrobacterium chengjingii (Prokaryotes > Bacteria > Actinomycetota > Paramicrobacterium)
Derived from the reference map by orthology, which does not show that the pathway is active here.
Class: Metabolism > Xenobiotics biodegradation and metabolism

Reactions:
Cyclohexane-1-carboxylate => trans-4-Hydroxycyclohexanecarboxylate. Cyclohexane-1-carboxylate + 2 Reduced ferredoxin + Oxygen + 2 H+ <=> trans-4-Hydroxycyclohexanecarboxylate + 2 Oxidized ferredoxin + H2O (R13327, EC 1.14.15.40). Catalysed by 3-phenylpropionate/trans-cinnamate dioxygenase ferredoxin reductase component: HCR76_04765.
Catechol => 2-Hydroxymuconate semialdehyde. Catechol + Oxygen <=> 2-Hydroxymuconate semialdehyde (R00816, EC 1.13.11.2). Catalysed by catechol 2,3-dioxygenase: HCR76_12860.
3-Oxoadipyl-CoA => Succinyl-CoA + Acetyl-CoA. Succinyl-CoA + Acetyl-CoA <=> CoA + 3-Oxoadipyl-CoA (R00829, EC 2.3.1.16). Catalysed by acetyl-CoA acyltransferase: HCR76_08490.
3-Hydroxypimeloyl-CoA => 3-Oxopimeloyl-CoA. 3-Hydroxypimeloyl-CoA + NAD+ <=> 3-Oxopimeloyl-CoA + NADH + H+ (R05305, EC 1.1.1.35). Catalysed by 3-hydroxyacyl-CoA dehydrogenase / enoyl-CoA hydratase / 3-hydroxybutyryl-CoA epimerase: HCR76_17135.
3-Oxopimeloyl-CoA => Glutaryl-CoA. 3-Oxopimeloyl-CoA + CoA <=> Glutaryl-CoA + Acetyl-CoA (R05586, EC 2.3.1.16). Catalysed by acetyl-CoA acyltransferase: HCR76_08490.
Glutaryl-CoA => Crotonoyl-CoA. Glutaryl-CoA + Electron-transferring flavoprotein <=> Crotonoyl-CoA + Reduced electron-transferring flavoprotein + CO2 (R02488, EC 1.3.8.6). Catalysed by glutaryl-CoA dehydrogenase: HCR76_04370, HCR76_05015.
Crotonoyl-CoA => (S)-3-Hydroxybutanoyl-CoA. (S)-3-Hydroxybutanoyl-CoA <=> Crotonoyl-CoA + H2O (R03026, EC 4.2.1.17). Catalysed by 3-hydroxyacyl-CoA dehydrogenase / enoyl-CoA hydratase / 3-hydroxybutyryl-CoA epimerase: HCR76_17135.
Acetoacetyl-CoA => Acetyl-CoA. 2 Acetyl-CoA <=> CoA + Acetoacetyl-CoA (R00238, EC 2.3.1.16, 2.3.1.9). Catalysed by acetyl-CoA C-acetyltransferase: HCR76_17140, HCR76_10100; acetyl-CoA acyltransferase: HCR76_08490.
(1E)-4-Oxobut-1-ene-1,2,4-tricarboxylate => 4-Carboxy-4-hydroxy-2-oxoadipate. 4-Carboxy-4-hydroxy-2-oxoadipate <=> (1E)-4-Oxobut-1-ene-1,2,4-tricarboxylate + H2O (R04478, EC 4.2.1.83). Catalysed by 4-oxalomesaconate hydratase: HCR76_14770.
(1E)-4-Oxobut-1-ene-1,2,4-tricarboxylate <=> (1E,3E)-4-Hydroxybuta-1,3-diene-1,2,4-tricarboxylate (R07839, EC 5.3.2.8). Catalysed by 4-oxalomesaconate tautomerase: HCR76_14750.
3-Sulfocatechol => 2-Hydroxymuconate. 3-Sulfocatechol + Oxygen + H2O <=> 2-Hydroxymuconate + Sulfite (R07795, EC 1.13.11.2). Catalysed by catechol 2,3-dioxygenase: HCR76_12860.
